ADP-L-glycero-beta-D-manno-heptose biosynthesis in Thermocatellispora tengchongensis

Class: Nucleotide-sugar biosynthesis. Proteins placed by automatic annotation (unreviewed entries).

Sub-pathway: ADP-L-glycero-beta-D-manno-heptose from D-glycero-beta-D-manno-heptose 7-phosphate
Step 3 of 4: D-glycero-beta-D-manno-heptose 1-phosphate adenylyltransferase (EC 2.7.7.70); D-glycero-beta-D-manno-heptose-7-phosphate kinase (EC 2.7.1.167). Genes: hldE (HNP84_007864, A0A840PJW8)
  D-glycero-beta-D-manno-heptose 1-phosphate + ATP + H(+) = ADP-D-glycero-beta-D-manno-heptose + diphosphate [RHEA:27465]
  D-glycero-beta-D-manno-heptose 7-phosphate + ATP = D-glycero-beta-D-manno-heptose 1,7-bisphosphate + ADP + H(+) [RHEA:27473]
